Tetrahydrofolate biosynthesis in Thiocystis violascens DSM 198

Class: Cofactor biosynthesis. Proteins placed by automatic annotation (unreviewed entries).

Sub-pathway: 7,8-dihydrofolate from 2-amino-4-hydroxy-6-hydroxymethyl-7,8-dihydropteridine diphosphate and 4-aminobenzoate
Step 1 of 2: dihydropteroate synthase (EC 2.5.1.15). Genes: Thivi_0689 (I3Y6X5)
  (7,8-dihydropterin-6-yl)methyl diphosphate + 4-aminobenzoate = 7,8-dihydropteroate + diphosphate [RHEA:19949]
Step 2 of 2: tetrahydrofolate synthase (EC 6.3.2.17); dihydrofolate synthase (EC 6.3.2.12). Genes: Thivi_0914 (I3Y7I1)
  (6S)-5,6,7,8-tetrahydrofolyl-(gamma-L-Glu)(n) + L-glutamate + ATP = (6S)-5,6,7,8-tetrahydrofolyl-(gamma-L-Glu)(n+1) + ADP + phosphate + H(+) [RHEA:10580]
  7,8-dihydropteroate + L-glutamate + ATP = 7,8-dihydrofolate + ADP + phosphate + H(+) [RHEA:23584]
  10-formyltetrahydrofolyl-(gamma-L-Glu)(n) + L-glutamate + ATP = 10-formyltetrahydrofolyl-(gamma-L-Glu)(n+1) + ADP + phosphate + H(+) [RHEA:51904]
  (6R)-5,10-methylenetetrahydrofolyl-(gamma-L-Glu)(n) + L-glutamate + ATP = (6R)-5,10-methylenetetrahydrofolyl-(gamma-L-Glu)(n+1) + ADP + phosphate + H(+) [RHEA:51912]

Sub-pathway: 5,6,7,8-tetrahydrofolate from 7,8-dihydrofolate
Step 1 of 1: dihydrofolate reductase (EC 1.5.1.3). Genes: Thivi_0961 (I3Y7M8)
  (6S)-5,6,7,8-tetrahydrofolate + NADP(+) = 7,8-dihydrofolate + NADPH + H(+) [RHEA:15009]

Not placed at a step:
Other members. Genes: Thivi_0872 (I3Y7E2), Thivi_1687 (I3Y9J3)
